A KEGG organism pathway
Organism: Segatella copri (Prokaryotes > Bacteria > Bacteroidota > Segatella)
The steps and any description are KEGG's general ones. This genome's genes are matched to them by orthology.
Only part of this genome's gene assignments is listed here.

[Reactions]
Malonyl-CoA + Acyl-carrier protein => Malonyl-[acyl-carrier protein]. Malonyl-CoA + Acyl-carrier protein <=> CoA + Malonyl-[acyl-carrier protein] (R01626, EC 2.3.1.39). Catalysed by [acyl-carrier-protein] S-malonyltransferase: fabD (LK433_07090).

The pathway described above: Mycolic acid biosynthesis - Segatella copri
KEGG pathway pcoi00074
Class: Metabolism > Lipid metabolism
